Glycosylation and related congenital defects
Gallus gallus pathway, WikiPathways WP4521
This pathway was inferred from Homo sapiens pathway WP4521.gpml (WP4521_r136640) with a 92.0% conversion rate.
Classified as: disease pathway; N-acetylglucosamine, N-acetylmannosamine and N-acetylneuraminic acid dissimilation pathway; autosomal recessive disease; congenital disorder of glycosylation; inherited metabolic disorder; altered carbohydrate metabolic pathway

Glycosylation is the most common postranslational modification. Defects in this pathway lead to autosomal recessive disorders, called congenital disorders of glycosylation (CDG). Up to date about 50 CDGs have been identified and more are expected to be discovered. This category of metabolic disorders can be divided into four basic groups depending on where the glycosylation process occurs on the molecule. The depicts pathway depicts the group of N-glycosylation. Generally, N-glycosylation processes spread over three cellular compartments - cytosol, endoplasmic reticulum and Golgi apparatus. The associated mortality rate  in combination with the limited treatment options for CDG, points out the relevance for further investigations of this pathway. Disorders resulting from an enzyme defect are highlighted in pink. This pathway was inspired by Chapter 30 of the book of Blau (ISBN 3642403360 (978-3642403361)).

Interactions (the order is not curated; it follows the arrows of the diagram):
1. Mevalonate => Polyprenol (Rhea 54384)
2. Polyprenol => Dolichol (catalysed by SRD5A3; linked disease: Steroid 5 alpha-reductase 2 deficiency; Rhea 34281)
3. Dolichol => Dolichol phosphate (catalysed by DOLK; linked disease: Dolichol kinase deficiency - CDG - Im; Rhea 13134)
4. Dolichol phosphate => Dolichol-PP
5. Dolichol-PP => GlcNAc-PP-Dol (catalysed by DPAGT1; linked disease: UDP-GlcNac:Dol-P-GlcNac- P-transferase deficiency - Ij; Rhea 13290; PMID 29459785)
6. GlcNAc-PP-Dol => GlcNAc2-PP-Dol (catalysed by DPAGT1; linked disease: UDP-GlcNac:Dol-P-GlcNac- P-transferase deficiency - Ij; Rhea 23381; Added same Rhea ID as for reaction catalyzed through ALG13, however, DPAGT1 is not linked to this interaction in Rhea or UniProt.)
7. GlcNAc-PP-Dol => GlcNAc2-PP-Dol (catalysed by ALG13; Rhea 23381)
8. GlcNAc2-PP-Dol => ManGlcNAc2-PP-Dol (catalysed by ALG1; linked disease: Mannosyltransferase- 1-deficiency-CDG-Ik; Rhea 13866)
9. ManGlcNAc2-PP-Dol => Man2GIcNAc2PP-Dol (catalysed by ALG2; linked disease: Mannosyltransferase- 2-deficiency-CDG-Ii; Rhea 29516)
10. Man2GIcNAc2PP-Dol => Man3GIcNAc2-PP-Dol
11. Man3GIcNAc2-PP-Dol => Man4GIcNAc2-PP-Dol (catalysed by ALG11; linked disease: Mannosyltransferase4- 5-deficiency (ALG11-CDG-Ip); Rhea 29524)
12. Man4GIcNAc2-PP-Dol => Man5GIcNAc2-PP-Dol (catalysed by ALG11; linked disease: Mannosyltransferase4- 5-deficiency (ALG11-CDG-Ip); Rhea 29524)
13. Man5GIcNAc2-PP-Dol + dolichyl beta-D-mannosyl phosphate => Man5-GlcNac2-PP-Dol + dolichyl phosphate (catalysed by ALG3; linked disease: Mannosyltransferase6 deficiency (CDG-Ic); Rhea 29528)
14. Man5-GlcNac2-PP-Dol + Dol-P-Man -> Man6-GlcNac2-PP-Dol (catalysed by MPDU1; linked disease: Dol-P-Man utilization 1 deficiency (CDG-1f); dashed line)
15. Man6-GlcNac2-PP-Dol => Man7-GlcNac2-PP-Dol (catalysed by ALG9; linked disease: Mannosyltransferase 7-9 deficiency (CDG-II); PMID 15987956)
16. Man7-GlcNac2-PP-Dol => Man8-GlcNac2-PP-Dol (catalysed by ALG12; linked disease: Mannosyltransferase-8- deficiency-CDG-Ig (CDG-1g); Rhea 29536)
17. Man8-GlcNac2-PP-Dol + dolichyl beta-D-mannosyl phosphate => Man9-GlcNac2-PP-Dol + dolichyl phosphate (catalysed by ALG9; linked disease: Mannosyltransferase 7-9 deficiency (CDG-II); Rhea 29540; PMID 15987956)
18. Man9-GlcNac2-PP-Dol => GlcMan9-GlcNac2-PP-Dol (catalysed by ALG6; linked disease: Glucosyltransferase-1- deficiency-CDG-Ic (CDG1c); Rhea 30636)
19. GlcMan9-GlcNac2-PP-Dol => Glc2Man9-GlcNac2-PP-Dol (catalysed by ALG8; linked disease: Glucosyltransferase 2 deficiency (CDG-Ih); Rhea 31308)
20. Glc2Man9-GlcNac2-PP-Dol => Glc3Man9-GlcNac2-PP-Dol (catalysed by ALG8; linked disease: Glucosyltransferase 2 deficiency (CDG-Ih))
21. Glc3Man9-GlcNac2-PP-Dol -> Glc3Man9-GlcNac2-Prot (catalysed by TUSC3, MAGT1; linked disease: Oligosaccharyl-transferase -subunit-tusc-3-deficiency, Magnesium transporter 1 deficiency (MAGT1-CDG); dashed line; PMID 24685145, 12887896)
22. Glc3Man9-GlcNac2-Prot => Glc2Man9-GlcNac2-Prot + beta-D-glucose (catalysed by MOGS; linked disease: Glucosidase-1- deficiency- CDG-IIb (CDG-2b); Rhea 55989; PMID 10788335)
23. Glc2Man9-GlcNac2-Prot -> Man3-GlcNac3-Prot (dashed line)
24. Man3-GlcNac3-Prot + UDP-N-acetyl alpha-D-glucosamine => Man3-GlcNac4-Prot + UDP (catalysed by MGAT2; linked disease: N-acetylglucosaminyltransferase 2 deficiency (CDG-IIa); Rhea 12942; PMID 6366476, 7635144, 29666272)
25. Man3-GlcNac3-Prot -> SiaGalMan3-GlcNac3-Prot (dashed line)
26. Man3-GlcNac4-Prot => Gal2Man3-GlcNac4-Prot (catalysed by B4GALT1; linked disease: Beta-1,4-galactosyltransferase- 1-deficiency-CDG-IId (CDG-2d); PMID 11901181)
27. Gal2Man3-GlcNac4-Prot => Sia2Gal2Man3-GlcNac4-Prot
28. ALG14 modifies ALG13 (ALG14 may anchor ALG13 to the ER; PMID 16100110)
29. MAGT1 -> Magnesium transporter 1 deficiency (MAGT1-CDG) (dashed line; PMID 23871722)
30. Fructose 6-phosphate => Mannose 6-phosphate (catalysed by MPI; linked disease: Phosphomannose-isomerase- deficiency- CDG-Ib (CDG-1b); Rhea 12358)
31. Mannose 6-phosphate => Mannose 1-phosphate (catalysed by PMM2; linked disease: Phosphomannomutase-2- deficiency- CDG-Ia (CDG-1a); Rhea 11142; PMID 11058895, 10527672, 17166182)
32. Mannose 1-phosphate => GDP-mannose (catalysed by GMPPB; Rhea 15230)
33. GDP-mannose + Dolichyl phosphate => Dol-P-Man + GDP (catalysed by DPM1; linked disease: GDP-Man:Dol-P mannosyltransferase subunit 1 deficiency-CDG Ie (CDG-1e); dashed line; Rhea 21185)
34. DPM2 stimulates DPM1 (PMID 10835346)
35. DPM2 binds DPM3 (PMID 10835346)

Genes and proteins (23): DOLK, ALG13, DPAGT1, GMPPB, B4GALT1, DPM2, MGAT2, MOGS, TUSC3, MAGT1, ALG8, ALG6, ALG9, ALG12, ALG3, MPI, PMM2, DPM1, SRD5A3, ALG1, ALG11, ALG2, ALG14

Metabolites: dolichyl phosphate, UDP, beta-D-glucose, UDP-N-acetyl alpha-D-glucosamine, GlcNAc-PP-Dol, dolichyl beta-D-mannosyl phosphate, Dolichyl phosphate, GDP, Man5-GlcNac2-PP-Dol, Man8-GlcNac2-PP-Dol, Man7-GlcNac2-PP-Dol, Man6-GlcNac2-PP-Dol, Man9-GlcNac2-PP-Dol, Glc3Man9-GlcNac2-PP-Dol, Glc2Man9-GlcNac2-PP-Dol, GlcMan9-GlcNac2-PP-Dol, Glc2Man9-GlcNac2-Prot, Glc3Man9-GlcNac2-Prot, Man3-GlcNac4-Prot, Man3-GlcNac3-Prot, Sia2Gal2Man3-GlcNac4-Prot, Gal2Man3-GlcNac4-Prot, SiaGalMan3-GlcNac3-Prot, GDP-mannose, Dol-P-Man, Mannose 6-phosphate, Mannose 1-phosphate, Fructose 6-phosphate, Man5GIcNAc2-PP-Dol, Dolichol phosphate, Dolichol-PP, Man3GIcNAc2-PP-Dol, Man4GIcNAc2-PP-Dol, Dolichol, Polyprenol, Man2GIcNAc2PP-Dol, Mevalonate, ManGlcNAc2-PP-Dol, GlcNAc2-PP-Dol

Diagram labels: Golgi apparatus; Endoplasmic reticulum; Pathological role of MAGT1 related to mental retardation is questionable.
Notes on components:
- DOLK: Dolichol kinase, Book label: 30.38
- ALG13: Labelled in UniProt as Putative bifunctional UDP-N-acetylglucosamine transferase and deubiquitinase ALG13.
- ALG13: Found manually through RHEA identifier. This enzyme was not indicated in the Blau Book, but it catalyzes this exact reaction.
- DPAGT1: In UniProt described as UDP-N-acetylglucosamine--dolichyl-phosphate N-acetylglucosaminephosphotransferase.
- DPAGT1: Found manually through RHEA identifier reaction. Not indicated in the Blau Book Chapter 30.
- GlcNAc-PP-Dol: In RHEA: N-acetyl-α-D-glucosaminyl-diphosphodolichol
- GMPPB: AKA mannose-1-phosphate guanylyltransferase [https://en.wikipedia.org/wiki/Mannose-1-phosphate_guanylyltransferase]
- B4GALT1: AKA B4GALT1; beta-1,4-galactosyltransferase 1; book label: 30.34
- MGAT2: AKA MGAT2; N-acetylglucosaminyltransferase 2; book label: 30.13
- MGAT2: Function"Plays an essential role in protein N-glycosylation. Catalyzes the transfer of N-acetylglucosamine (GlcNAc) onto the free terminal mannose moiety in the core structure of the nascent N-linked glycan chain, giving rise to the second branch in complex glycans." [https://www.uniprot.org/uniprot/Q10469]
- MOGS: AKA GCS1; Glucosidase 1; book label: 30.14
- MOGS: Function:"Cleaves the distal alpha 1,2-linked glucose residue from the Glc3Man9GlcNAc2 oligosaccharide precursor in a highly specific manner." [https://www.uniprot.org/uniprot/Q13724]
- TUSC3: AKA TUSC3; oligosaccharyltransferase subunit tusc 3; book label: 30.15
- MAGT1: Aka MAGT1; magnesium transporter 1
- ALG8: AKA ALG8; Glucosyltransferase 2; book label: 30.6
- ALG6: Aka ALG6; glucosyltransferase 1; book label: 30.3
- ALG9: book label: 30.10
- ALG12: AKA ALG12, Mannosyltransferase 8; book label: 30.5
- ALG9: Aka ;mannosyltransferase 7-9; Book label: 30.10
- MPDU1: AKA MPDU1; Dol-P-Man utilization 1; Book label: 30.33
- ALG3: AKA ALG3, mannosyltransferase 6; Book label: 30.4
- ALG3: Function:"Adds the first Dol-P-Man derived mannose in an alpha-1,3 linkage to Man5GlcNAc2-PP-Dol" [https://www.uniprot.org/uniprot/Q92685]
- MPI: AKA MPI, phosphomannose isomerase; Book label: 30.2
- PMM2: AKA PMM, phosphomannomutase 2; book label: 30.1
- DPM1: AKA DPM1, GDP-Man:Dol-P mannosyltransferase subunit 1; book label: 30.31
- DPM3: AKA DPM3, GDP-Man:Dol-P mannosyltransferase 3; book label: 30.32
- DPM3: "Stabilizer subunit of the dolichol-phosphate mannose (DPM) synthase complex; tethers catalytic subunit DPM1 to the ER" [https://www.uniprot.org/uniprot/Q9P2X0]
- Dolichol phosphate: In RHEA stated as dolichyl phosphate, and in this reaction it results in a -2 charge.
- Dolichol-PP: In CheBi known as Dolichol diphosphate
- SRD5A3: Known as polyprenol reductase, which catalyzes reduction of the alpha-isoprene subunit of polyprenol. But also known to have steroid dehydrogenase activity. Book label:30.39
- ALG1: Chitobiosyldiphosphodolichol beta-mannosyltransferase mediates the hexosyl group transfer.
- ALG1: In Blau Book known as Mannosyltransferase 1, label: 30.9
- DPAGT1: Also known as UDP-N-acetylglucosamine-dolichyl-phosphate N-acetylglucosaminephosphotransferase, which transfers the hexosyl group. Book label: 30.8
- ALG11: GDP-Man:Man(3)GlcNAc(2)-PP- Dol alpha-1,2-mannosyltransferase; Book label: 30.11
- Dolichol: Full name in RHEA: di-trans,poly-cis-dolichol
- Polyprenol: In RHEA and UniProt known as di-trans,cis-polyprenol.
- ALG2: Alpha-1,3/1,6- mannosyltransferase ALG2; Book label: 30.7
- GlcNAc2-PP-Dol: Aka N-acetylglucosamine
Literature for components:
- DPM2: PMID 10944123, 10835346
- TUSC3: PMID 18452889
- MPI: PMID 10980531
- DPM3: PMID 10835346
- SRD5A3: PMID 20637498, 17986282, 10898110
- ALG11: PMID 20080937, 16878994
- Dolichol: PMID 15741281, 25270028
- Polyprenol: PMID 29297247
- Mevalonate: PMID 5288798
- ALG2: PMID 12684507
- ALG14: PMID 29874875
References:
- Niehues R et al. (1998) Carbohydrate-deficient glycoprotein syndrome type Ib. Phosphomannose isomerase deficiency and mannose therapy. J Clin Invest. PMID 9525984
- Kranz C et al. . PMID 14973782
- Kelleher DJ et al. (2003) Oligosaccharyltransferase isoforms that contain different catalytic STT3 subunits have distinct enzymatic properties. Mol Cell. PMID 12887896
- Schollen E et al. (2000) Genomic organization of the human phosphomannose isomerase (MPI) gene and mutation analysis in patients with congenital disorders of glycosylation type Ib (CDG-Ib). Hum Mutat. PMID 10980531
- Watanabe R et al. (2000) Initial enzyme for glycosylphosphatidylinositol biosynthesis requires PIG-P and is regulated by DPM2. EMBO J. PMID 10944123
- Makridakis NM et al. (2000) Biochemical and pharmacogenetic dissection of human steroid 5 alpha-reductase type II. Pharmacogenetics. PMID 10898110
- Lefeber DJ et al. (2009) Deficiency of Dol-P-Man synthase subunit DPM3 bridges the congenital disorders of glycosylation with the dystroglycanopathies. Am J Hum Genet. PMID 19576565
- Wu X et al. (2003) Deficiency of UDP-GlcNAc:Dolichol Phosphate N-Acetylglucosamine-1 Phosphate Transferase (DPAGT1) causes a novel congenital disorder of Glycosylation Type Ij. Hum Mutat. PMID 12872255
- Körner C et al. (1999) Carbohydrate deficient glycoprotein syndrome type IV: deficiency of dolichyl-P-Man:Man(5)GlcNAc(2)-PP-dolichyl mannosyltransferase. EMBO J. PMID 10581255
- O'Reilly MK et al. (2006) In vitro evidence for the dual function of Alg2 and Alg11: essential mannosyltransferases in N-linked glycoprotein biosynthesis. Biochemistry. PMID 16878994
- Tan J et al. (1995) The human UDP-N-acetylglucosamine: alpha-6-D-mannoside-beta-1,2- N-acetylglucosaminyltransferase II gene (MGAT2). Cloning of genomic DNA, localization to chromosome 14q21, expression in insect cells and purification of the recombinant protein. Eur J Biochem. PMID 7635144
- Schwarz M et al. (2004) Deficiency of GDP-Man:GlcNAc2-PP-dolichol mannosyltransferase causes congenital disorder of glycosylation type Ik. Am J Hum Genet. PMID 14973778
- Uemura M et al. (2008) Novel 5 alpha-steroid reductase (SRD5A3, type-3) is overexpressed in hormone-refractory prostate cancer. Cancer Sci. PMID 17986282
- Garshasbi M et al. (2008) A defect in the TUSC3 gene is associated with autosomal recessive mental retardation. Am J Hum Genet. PMID 18452889
- Frank CG et al. . PMID 15148656
- Miller BS et al. (2011) Pubertal development in ALG6 deficiency (congenital disorder of glycosylation type Ic). Mol Genet Metab. PMID 21334936
- Buczkowska A et al. (2015) Genetic defects in dolichol metabolism. J Inherit Metab Dis. PMID 25270028
- Kadirvelraj R et al. (2018) HumanN-acetylglucosaminyltransferase II substrate recognition uses a modular architecture that includes a convergent exosite. Proc Natl Acad Sci U S A. PMID 29666272
- Gao XD et al. (2005) Alg14 recruits Alg13 to the cytoplasmic face of the endoplasmic reticulum to form a novel bipartite UDP-N-acetylglucosamine transferase required for the second step of N-linked glycosylation. J Biol Chem. PMID 16100110
- Quelhas D et al. (2007) Congenital disorder of glycosylation type Ia: searching for the origin of common mutations in PMM2. Ann Hum Genet. PMID 17166182
- Stagljar I et al. (1994) New phenotype of mutations deficient in glucosylation of the lipid-linked oligosaccharide: cloning of the ALG8 locus. Proc Natl Acad Sci U S A. PMID 8016100
- Rind N et al. (2010) A severe human metabolic disease caused by deficiency of the endoplasmatic mannosyltransferase hALG11 leads to congenital disorder of glycosylation-Ip. Hum Mol Genet. PMID 20080937
- Matthijs G et al. (2000) Mutations in PMM2 that cause congenital disorders of glycosylation, type Ia (CDG-Ia). Hum Mutat. PMID 11058895
- Thiel C et al. . PMID 12684507
- Maeda Y et al. . PMID 10835346
- Weinstein M et al. (2005) CDG-IL: an infant with a novel mutation in the ALG9 gene and additional phenotypic features. Am J Med Genet A. PMID 15945070
- Schachter H et al. (1983) Glycosyltransferases involved in elongation of N-glycosidically linked oligosaccharides of the complex or N-acetyllactosamine type. Methods Enzymol. PMID 6366476
- Kranz C et al. (2001) A mutation in the human MPDU1 gene causes congenital disorder of glycosylation type If (CDG-If). J Clin Invest. PMID 11733556
- Matthijs G et al. (1999) Phosphomannomutase deficiency: the molecular basis of the classical Jaeken syndrome (CDGS type Ia). Mol Genet Metab. PMID 10527672
- Rodríguez Cruz PM et al. (2018) The Neuromuscular Junction and Wide Heterogeneity of Congenital Myasthenic Syndromes. Int J Mol Sci. PMID 29874875
- Dick HM et al. (1970) Pitfalls in early diagnosis of oral epidermoid carcinoma. J Can Dent Assoc (Tor). PMID 5288798
- Piton A et al. (2013) XLID-causing mutations and associated genes challenged in light of data from large-scale human exome sequencing. Am J Hum Genet. PMID 23871722
- Chantret I et al. (2003) A deficiency in dolichyl-P-glucose:Glc1Man9GlcNAc2-PP-dolichyl alpha3-glucosyltransferase defines a new subtype of congenital disorders of glycosylation. J Biol Chem. PMID 12480927
- Tan J et al. (1996) Mutations in the MGAT2 gene controlling complex N-glycan synthesis cause carbohydrate-deficient glycoprotein syndrome type II, an autosomal recessive disease with defective brain development. Am J Hum Genet. PMID 8808595
- Würde AE et al. (2012) Congenital disorder of glycosylation type Ij (CDG-Ij, DPAGT1-CDG): extending the clinical and molecular spectrum of a rare disease. Mol Genet Metab. PMID 22304930
- Hansske B et al. (2002) Deficiency of UDP-galactose:N-acetylglucosamine beta-1,4-galactosyltransferase I causes the congenital disorder of glycosylation type IId. J Clin Invest. PMID 11901181
- Mohorko E et al. (2014) Structural basis of substrate specificity of human oligosaccharyl transferase subunit N33/Tusc3 and its role in regulating protein N-glycosylation. Structure. PMID 24685145
- Molinari F et al. (2008) Oligosaccharyltransferase-subunit mutations in nonsyndromic mental retardation. Am J Hum Genet. PMID 18455129
- Grubenmann CE et al. (2002) ALG12 mannosyltransferase defect in congenital disorder of glycosylation type lg. Hum Mol Genet. PMID 12217961
- Yoo J et al. (2018) GlcNAc-1-P-transferase-tunicamycin complex structure reveals basis for inhibition of N-glycosylation. Nat Struct Mol Biol. PMID 29459785
- Frank CG et al. (2005) ALG9 mannosyltransferase is involved in two different steps of lipid-linked oligosaccharide biosynthesis. Glycobiology. PMID 15987956
- De Praeter CM et al. (2000) A novel disorder caused by defective biosynthesis of N-linked oligosaccharides due to glucosidase I deficiency. Am J Hum Genet. PMID 10788335
- Kranz C et al. (2007) A defect in dolichol phosphate biosynthesis causes a new inherited disorder with death in early infancy. Am J Hum Genet. PMID 17273964
- Cantagrel V et al. (2010) SRD5A3 is required for converting polyprenol to dolichol and is mutated in a congenital glycosylation disorder. Cell. PMID 20637498
- Blau et al. (2014) Physician's Guide to the Diagnosis, Treatment, and Follow-Up of inherited Metabolic Diseases ISBN 978-3-642400337-8. ISBN 9783642403361
- Parentini I et al. (2005) Accumulation of dolichol in older tissues satisfies the proposed criteria to be qualified a biomarker of aging. J Gerontol A Biol Sci Med Sci. PMID 15741281
- Cormier-Daire V et al. (2000) Congenital disorders of glycosylation IIa cause growth retardation, mental retardation, and facialdysmorphism. J Med Genet. PMID 11228641
- Rush ET et al. (2017) Dolichol kinase deficiency (DOLK-CDG): Two new cases and expansion of phenotype. Am J Med Genet A. PMID 28816422
- Sagami H et al. (2018) The history and recent advances in research of polyprenol and its derivatives. Biosci Biotechnol Biochem. PMID 29297247